Heme biosynthesis in Halostagnicola larsenii XH-48

Genome GCF_000517625.1 (Euryarchaeota); 7 of 14 orthologous groups present.

- GlnS, Glutamyl-tRNA synthetase (COG0008; EC 6.1.1.17): HALLA_RS08610 (WP_049952965.1, 572 aa)
- HemA, Glutamyl-tRNA reductase (COG0373; EC 1.2.1.70): HALLA_RS11515 (WP_049953490.1, 444 aa)
- HemL, Glutamate-1-semialdehyde aminotransferase (COG0001; EC 5.4.3.8): HALLA_RS00280 (WP_049951518.1, 448 aa), HALLA_RS17395 (WP_049954763.1, 437 aa)
- HemB, Delta-aminolevulinic acid dehydratase (porphobilinogen synthase) (COG0113; EC 4.2.1.24): HALLA_RS00290 (WP_049951519.1, 340 aa)
- HemC, Porphobilinogen deaminase (COG0181; EC 2.5.1.61): HALLA_RS00270 (WP_049951516.1, 398 aa)
- HemD, Uroporphyrinogen-III synthase (COG1587; EC 4.2.1.75): HALLA_RS00260 (WP_049951515.1, 244 aa)
- CysG2, Siroheme synthase (precorrin-2 oxidase/ferrochelatase domain) (COG1648; EC 1.3.1.76): HALLA_RS11510 (WP_049953489.1, 229 aa)
Not found in this genome: HemE (COG0407), HemF (COG0408), HemN (COG0635), FldA (COG0716), HemY (COG1232), HemJ (COG1981), HemH (COG0276)
